Gluconeogenesis in Legionella spiritensis

Class: Carbohydrate biosynthesis. Proteins placed by automatic annotation (unreviewed entries).

Member: pyruvate, water dikinase (EC 2.7.9.2). Genes: ppsA (Lspi_2263, A0A0W0YXN1)
  pyruvate + ATP + H2O = phosphoenolpyruvate + AMP + phosphate + 2 H(+) [RHEA:11364]
Member: glucose-6-phosphate isomerase (EC 5.3.1.9). Genes: gpi (Lspi_0277, A0A0W0ZA54)
  alpha-D-glucose 6-phosphate = beta-D-fructose 6-phosphate [RHEA:11816]
Member: triose-phosphate isomerase (EC 5.3.1.1). Genes: tpi (Lspi_0900, A0A0W0Z6J5)
  D-glyceraldehyde 3-phosphate = dihydroxyacetone phosphate [RHEA:18585]
